LPS O-antigen biosynthesis in Vibrio aquimaris

Class: Bacterial outer membrane biogenesis. Proteins placed by automatic annotation (unreviewed entries).

Member: dTDP-4-dehydrorhamnose reductase (EC 1.1.1.133). Genes: rmlD (FIV01_05745, A0A5P9CJ51)
  dTDP-beta-L-rhamnose + NADP(+) = dTDP-4-dehydro-beta-L-rhamnose + NADPH + H(+) [RHEA:21796]
